# Secondary metabolism > terpenoids > cycloartenol biosynthesis

Organism: Ananas comosus
Source: MapMan bin assignment (PLAZA 5.0)

Secondary metabolism > terpenoids > cycloartenol biosynthesis > squalene synthase (1):
- LOC109712711 (squalene synthase-like)

Secondary metabolism > terpenoids > cycloartenol biosynthesis > squalene epoxidase (1):
- Aco013351

Secondary metabolism > terpenoids > cycloartenol biosynthesis > cycloartenol synthase (1):
- Aco017139

Identifier: 9.1.5
Parent bin: Secondary metabolism > terpenoids
Child terms with annotated genes: Secondary metabolism > terpenoids > cycloartenol biosynthesis > squalene synthase (1); Secondary metabolism > terpenoids > cycloartenol biosynthesis > squalene epoxidase (1); Secondary metabolism > terpenoids > cycloartenol biosynthesis > cycloartenol synthase (1)
